Cell wall organisation > callose > callose synthase
Magnolia biondii, MapMan bin assignment (PLAZA 5.0)

Identifier: 21.7.1
Parent bin: Cell wall organisation > callose

Genes assigned to this bin (4):
- MBI06_g06472_MAGBIO
- MBI07_g32658_MAGBIO
- MBI06_g15031_MAGBIO
- MBI07_g26362_MAGBIO
